AMP biosynthesis via salvage pathway in Flavivirga eckloniae

Class: Purine metabolism. Proteins placed by automatic annotation (unreviewed entries).

Sub-pathway: AMP from ADP
Step 1 of 1: adenylate kinase (EC 2.7.4.3). Genes: adk (C1H87_16995, A0A2K9PTC4), adk (C1H87_11280, A0A2K9PX16)
  AMP + ATP = 2 ADP [RHEA:12973]
